Pathway: Thiamine metabolism - Salegentibacter sp. T436
KEGG pathway salt00730
Organism: Salegentibacter sp. T436 (Prokaryotes > Bacteria > Bacteroidota > Salegentibacter)
The steps and any description are KEGG's general ones. This genome's genes are matched to them by orthology.
Only part of this genome's gene assignments is listed here.
Class: Metabolism > Metabolism of cofactors and vitamins

Reactions
* Thiamin monophosphate => Thiamin diphosphate. ATP + Thiamin monophosphate <=> ADP + Thiamin diphosphate (R00617, EC 2.7.4.16). Catalysed by thiamine-monophosphate kinase: AO058_03060.
* Thiamin monophosphate => Thiamine. Thiamin monophosphate + H2O <=> Thiamine + Orthophosphate (R02135, EC 3.1.3.100). Catalysed by ribosome biogenesis GTPase / thiamine phosphate phosphatase: AO058_00800.
* Thiamin diphosphate => Thiamin monophosphate. Thiamin diphosphate + H2O <=> Thiamin monophosphate + Orthophosphate (R00615, EC 3.6.1.-). Catalysed by ribosome biogenesis GTPase / thiamine phosphate phosphatase: AO058_00800.
* Thiamin diphosphate => Thiamin triphosphate. Thiamin diphosphate + ADP <=> Thiamin triphosphate + AMP (R11319, EC 2.7.4.3). Catalysed by adenylate kinase: AO058_01895.
* D-Glyceraldehyde 3-phosphate + Pyruvate => 1-Deoxy-D-xylulose 5-phosphate. Pyruvate + D-Glyceraldehyde 3-phosphate <=> 1-Deoxy-D-xylulose 5-phosphate + CO2 (R05636, EC 2.2.1.7). Catalysed by 1-deoxy-D-xylulose-5-phosphate synthase: AO058_03395.
* [Enzyme]-cysteine + L-Cysteine => [Enzyme]-S-sulfanylcysteine. [Enzyme]-cysteine + L-Cysteine <=> [Enzyme]-S-sulfanylcysteine + L-Alanine (R07460, EC 2.8.1.7). Catalysed by cysteine desulfurase: AO058_11395, AO058_14090.
